Organism: Acaryochloris marina MBIC11017. Proteins placed by automatic annotation (unreviewed entries).

Sub-pathway: iminoaspartate from L-aspartate (oxidase route)
Step 1 of 1: L-aspartate oxidase (EC 1.4.3.16). Genes: nadB (AM1_3965, B0C8D0)
  L-aspartate + O2 = iminosuccinate + H2O2 [RHEA:25876]

Sub-pathway: nicotinate D-ribonucleotide from nicotinate
Step 1 of 1: nicotinate phosphoribosyltransferase (EC 6.3.4.21). Genes: pncB (AM1_4896, B0C3N3)
  5-phospho-alpha-D-ribose 1-diphosphate + nicotinate + ATP + H2O = nicotinate beta-D-ribonucleotide + ADP + phosphate + diphosphate [RHEA:36163]

Sub-pathway: quinolinate from iminoaspartate
Step 1 of 1: quinolinate synthase (EC 2.5.1.72). Genes: nadA (AM1_1068, B0C1U1)
  iminosuccinate + dihydroxyacetone phosphate = quinolinate + phosphate + 2 H2O + H(+) [RHEA:25888]

Sub-pathway: nicotinate D-ribonucleotide from quinolinate
Step 1 of 1: nicotinate-nucleotide diphosphorylase (carboxylating) (EC 2.4.2.19). Genes: nadC (AM1_4618, B0C0A0)
  nicotinate beta-D-ribonucleotide + CO2 + diphosphate = quinolinate + 5-phospho-alpha-D-ribose 1-diphosphate + 2 H(+) [RHEA:12733]

Sub-pathway: deamido-NAD(+) from nicotinate D-ribonucleotide
Step 1 of 1: nicotinate-nucleotide adenylyltransferase (EC 2.7.7.18). Genes: nadD (AM1_4897, B0C3N4)
  nicotinate beta-D-ribonucleotide + ATP + H(+) = deamido-NAD(+) + diphosphate [RHEA:22860]

Sub-pathway: NAD(+) from deamido-NAD(+) (L-Gln route)
Step 1 of 1: NAD(+) synthase (glutamine-hydrolyzing) (EC 6.3.5.1). Genes: nadE (AM1_4899, B0C4I7)
  deamido-NAD(+) + L-glutamine + ATP + H2O = L-glutamate + AMP + diphosphate + NAD(+) + H(+) [RHEA:24384]

Pathway: NAD(+) biosynthesis (cofactor biosynthesis) in Acaryochloris marina MBIC11017.
